XMP biosynthesis via de novo pathway in Sphingomonas jinjuensis

Class: Purine metabolism. Proteins placed by automatic annotation (unreviewed entries).

Sub-pathway: XMP from IMP
Step 1 of 1: IMP dehydrogenase (EC 1.1.1.205). Genes: guaB (GGQ80_001995, A0A840FL92)
  IMP + NAD(+) + H2O = XMP + NADH + H(+) [RHEA:11708]
